Organism: Sphingopyxis indica. Proteins placed by automatic annotation (unreviewed entries).

Sub-pathway: L-isoleucine from 2-oxobutanoate
Step 1 of 4: acetolactate synthase (EC 2.2.1.6). Genes: SAMN06295955_101332 (A0A239DKU4), SAMN06295955_101331 (A0A239DL81)
  2 pyruvate + H(+) = (2S)-2-acetolactate + CO2 [RHEA:25249]
Step 2 of 4: ketol-acid reductoisomerase (NADP(+)) (EC 1.1.1.86); ketol-acid reductoisomerase [NAD(P)(+)] (EC 1.1.1.383). Genes: ilvC (SAMN06295955_101330, A0A239DL97)
  (2R)-2,3-dihydroxy-3-methylbutanoate + NADP(+) = (2S)-2-acetolactate + NADPH + H(+) [RHEA:22068]
  (2R,3R)-2,3-dihydroxy-3-methylpentanoate + NADP(+) = (S)-2-ethyl-2-hydroxy-3-oxobutanoate + NADPH + H(+) [RHEA:13493]
Step 3 of 4: dihydroxy-acid dehydratase (EC 4.2.1.9). Genes: ilvD (SAMN06295955_101414, A0A239DRV1)
  (2R,3R)-2,3-dihydroxy-3-methylpentanoate = (S)-3-methyl-2-oxopentanoate + H2O [RHEA:27694]
  (2R)-2,3-dihydroxy-3-methylbutanoate = 3-methyl-2-oxobutanoate + H2O [RHEA:24809]
Step 4 of 4: branched-chain-amino-acid transaminase (EC 2.6.1.42). Genes: SAMN06295955_10379 (A0A239GC38)
  L-valine + 2-oxoglutarate = 3-methyl-2-oxobutanoate + L-glutamate [RHEA:24813]
  L-isoleucine + 2-oxoglutarate = (S)-3-methyl-2-oxopentanoate + L-glutamate [RHEA:24801]
  L-leucine + 2-oxoglutarate = 4-methyl-2-oxopentanoate + L-glutamate [RHEA:18321]

Pathway: L-isoleucine biosynthesis (amino-acid biosynthesis) in Sphingopyxis indica.
